# Protein homeostasis > ubiquitin-proteasome system > ubiquitin-fold protein conjugation > Cullin-based ubiquitylation complexes > CUL3-BTB E3 ubiquitin ligase complexes > scaffold component CUL3

Organism: Amborella trichopoda
Source: MapMan bin assignment (PLAZA 5.0)

Genes assigned to this bin (1):
- ATR1096G117

Identifier: 19.2.2.8.2.1
Parent bin: Protein homeostasis > ubiquitin-proteasome system > ubiquitin-fold protein conjugation > Cullin-based ubiquitylation complexes > CUL3-BTB E3 ubiquitin ligase complexes
